Purine nucleoside salvage in Nitrosomonas nitrosa

Class: Purine metabolism. Proteins placed by automatic annotation (unreviewed entries).

Member: purine-nucleoside phosphorylase (EC 2.4.2.1). Genes: SAMN05421880_12524 (A0A1I4SLX2)
  a purine D-ribonucleoside + phosphate = a purine nucleobase + alpha-D-ribose 1-phosphate [RHEA:19805]
